EMBL GEMs Sinomicrobium oceani CGMCC 1 12145: Nitrogen metabolism
Organism: Sinomicrobium oceani CGMCC 1 12145
8 reactions and 5 genes.
The model file names no subsystems; reactions are grouped by the subsystem or pathway that their identifiers have in BiGG, VMH, KEGG or MetaCyc, so a group may be only a fragment of its pathway.

1. Agmatine deaminase, EC 3.5.3.12
   Agmatine + H2O → H+ + Ammonium + N-Carbamoylputrescine  (cytosol)
   Genes: WP_072315516.1

2. N-carbamoylputrescine amidohydrolase
   2 H+ + 2 H2O + N-Carbamoylputrescine → Bicarbonate + Ammonium + Putrescine  (cytosol)
   Genes: WP_072315517.1

3. Allantoinase, EC 3.5.2.5
   Allantoin + H2O → Allantoate + H+  (cytosol)
   Genes: WP_072318441.1

4. GLYCL 2, EC 2.1.2.10
   CO2 + 5,10-Methylenetetrahydrofolate + NADH + Ammonium → Glycine + NAD+ + 5,6,7,8-Tetrahydrofolate  (cytosol)
   Genes: WP_072317090.1

5. Carboxylic acid dissociation
   CO2 + H2O ⇌ Carbonic acid  (cytosol)
   Genes: WP_072316869.1

6. Nitrite Reductase (Ubiquinole-8, periplasm)
   3 Ubiquinol-8 [cytosol] + 2 H+ [periplasm] + Nitrite [periplasm] → 3 Ubiquinone-8 [cytosol] + 2 H2O [periplasm] + Ammonium [periplasm]

7. Nitrite Reductase (Menaquinole-8, periplasm)
   3 Menaquinol 8 [cytosol] + 2 H+ [periplasm] + Nitrite [periplasm] → 3 Menaquinone 8 [cytosol] + 2 H2O [periplasm] + Ammonium [periplasm]

8. Ureidoglycolate hydrolase, EC 3.5.3.19
   2 H+ + H2O + (-)-Ureidoglycolate → CO2 + Glyoxylate + 2 Ammonium  (cytosol)